Pentose phosphate pathway in Shewanella carassii
Subsystem of 1987584.7 (emmamglass/ProbioticsAndWomensHealth), a genome-scale metabolic model of Shewanella carassii. It holds 20 reactions and 24 genes.
The model file names no subsystems; reactions are grouped by the subsystem or pathway that their identifiers have in BiGG, VMH, KEGG or MetaCyc, so a group may be only a fragment of its pathway.
The model names genes by KEGG entries, such as salg:BS332_18915. These are probably homologs, not this organism's own genes.

- 2-Keto-3-deoxy-6-phosphogluconate ⇌ Pyruvate + Glyceraldehyde3-phosphate in the cytosol. 2-Dehydro-3-Deoxy-D-Gluconate-6-Phosphate D-Glyceraldehyde-3-Phosphate-Lyase (EC 4.1.2.-, 4.1.2.14), encoded by salg:BS332_18915.
- deoxyribose-5-phosphate ⇌ Acetaldehyde + Glyceraldehyde3-phosphate in the cytosol. 2-Deoxy-D-Ribose-5-Phosphate Acetaldehyde-Lyase (D-Glyceraldehyde-3-Phosphate-Forming) (EC 4.1.2.4), encoded by salg:BS332_13100 or tid:Thein_0176.
- Sedoheptulose7-phosphate + Glyceraldehyde3-phosphate ⇌ D-fructose-6-phosphate + D-Erythrose4-phosphate in the cytosol. Transaldolase (EC 2.2.1.2), encoded by salg:BS332_00960.
- D-Xylulose5-phosphate + D-Erythrose4-phosphate ⇌ Glyceraldehyde3-phosphate + 6-O-phosphonato-beta-D-fructofuranose in the cytosol. D-Fructose 6-phosphate:D-glyceraldehyde-3-phosphate glycolaldehyde transferase (EC 2.2.1.1), encoded by salg:BS332_11975.
- D-Xylulose5-phosphate + alpha-D-Ribose 5-phosphate ⇌ Glyceraldehyde3-phosphate + Sedoheptulose7-phosphate in the cytosol. Transketolase (EC 2.2.1.1), encoded by salg:BS332_11975.
- Ribose 1-phosphate ⇌ alpha-D-Ribose 5-phosphate in the cytosol. Phosphoglucomutase (EC 5.4.2.2, 5.4.2.7), encoded by salg:BS332_18170 or stur:STURON_00823 or salg:BS332_13110.
- D-Ribose + ATP ⇌ ribose-5-phosphate + ADP + H+ in the cytosol. Ribokinase (EC 2.7.1.15), encoded by erwi:GN242_00030 or ocm:CBP12_11825 or salg:BS332_02590.
- ATP + ribose-5-phosphate ⇌ AMP + H+ + PRPP in the cytosol. 5-phosphoribose pyrophosphorylase (EC 2.7.6.1), encoded by salg:BS332_01780 or salg:BS332_09415.
- ribose-5-phosphate ⇌ D-Ribulose5-phosphate in the cytosol. 5-phosphoribose isomerase (EC 5.3.1.6), encoded by salg:BS332_02780 or pcay:FRD00_24375.
- D-Ribulose5-phosphate ⇌ D-Xylulose5-phosphate in the cytosol. Erythrose-4-Phosphate Epimerase (EC 5.1.3.1), encoded by salg:BS332_08940.
- Phosphate + D-Xylulose5-phosphate → H2O + Glyceraldehyde3-phosphate + Acetylphosphate in the cytosol. D-Xylulose 5-Phosphate D-Glyceraldehyde-3-Phosphate-Lyase (Adding Phosphate; Acetyl-Phosphate-Forming) (EC 4.1.2.22, 4.1.2.9), encoded by salg:BS332_00950.
- 6-Phospho-D-gluconate + NADP ⇌ NADPH + CO2 + D-Ribulose5-phosphate in the cytosol. Phosphogluconate Dehydrogenase (Decarboxylating) (EC 1.1.1.351, 1.1.1.44), encoded by mkr:MKOR_00050.
- Q + ALPHA-D-GLUCOSE ⇌ Gluconolactone + QH2 in the cytosol. D-glucose:ubiquinone oxidoreductase (EC 1.1.5.2), encoded by cpi:Cpin_2704.
- NADP + beta-D-Glucose 6-phosphate ⇌ 6-phospho-D-glucono-1-5-lactone + NADPH + H+ in the cytosol. 6-phosphoglucose dehydrogenase (EC 1.1.1.49), encoded by salg:BS332_18930.
- H2O + 6-phospho-D-glucono-1-5-lactone ⇌ H+ + 6-Phospho-D-gluconate in the cytosol. 6-Phosphogluconolactonase (EC 3.1.1.31), encoded by salg:BS332_18925.
- 6-Phospho-D-gluconate → 2-Dehydro-3-deoxy-D-galactonate 6-phosphate + H2O in the cytosol. 6-Phospho-D-gluconate hydro-lyase(2-dehydro-3-deoxy-6-phospho-D-gluconate-forming) (EC 4.2.1.12), encoded by salg:BS332_18920.
- deoxyribose-1-phosphate ⇌ deoxyribose-5-phosphate in the cytosol. 2-Deoxy-D-ribose 1-phosphate 1,5-phosphomutase (EC 5.4.2.7), encoded by salg:BS332_13110.
- ADP + H+ + deoxyribose-5-phosphate ⇌ Thyminose + ATP in the cytosol. Deoxyribokinase (EC 2.7.1.15), encoded by erwi:GN242_00030 or ocm:CBP12_11825 or salg:BS332_02590.
- H2O + D-Glyceraldehyde + Oxidizedferredoxin ⇌ 3 H+ + Glycerate + Reducedferredoxin in the cytosol. glyceraldehyde ferredoxin oxidoreductase (EC 1.2.7.5), encoded by ddh:Desde_1196.
- ATP + Glycerate ⇌ ADP + H+ + 2-Phospho-D-glycerate in the cytosol. ATP:(R)-glycerate 2-phosphotransferase (EC 2.7.1.-, 2.7.1.165, 2.7.1.31), encoded by salg:BS332_15485.

Genes: salg:BS332_18915, salg:BS332_18170, stur:STURON_00823, salg:BS332_13110, salg:BS332_13100, tid:Thein_0176, salg:BS332_00960, salg:BS332_08940, salg:BS332_15485, erwi:GN242_00030, ocm:CBP12_11825, salg:BS332_02590, cpi:Cpin_2704, salg:BS332_11975, salg:BS332_00950, salg:BS332_18930, salg:BS332_01780, salg:BS332_09415, mkr:MKOR_00050, salg:BS332_02780, pcay:FRD00_24375, ddh:Desde_1196, salg:BS332_18925, salg:BS332_18920